Vitamin B6 metabolism in unclassified Sutterella (metagenomic species pangenome msp_1031)
Subsystem of Gut microbiome atlas model msp_1031, a genome-scale metabolic model of unclassified Sutterella (metagenomic species pangenome msp_1031). It holds 7 reactions.
The model file names no subsystems; reactions are grouped by the subsystem or pathway that their identifiers have in BiGG, VMH, KEGG or MetaCyc, so a group may be only a fragment of its pathway.

reaction | equation | compartment | EC | gene rule | PMID
rxn00124: ATP:pyridoxal 5'-phosphotransferase | ATP + Pyridoxal -> ADP + Pyridoxal phosphate | cytosol | 2.7.1.35 | - | -
rxn01396: ATP:pyridoxal 5'-phosphotransferase | ATP + Pyridoxol -> ADP + Pyridoxine phosphate | cytosol | 2.7.1.35 | - | -
rxn01807: ATP:pyridoxal 5'-phosphotransferase | ATP + PM -> ADP + Pyridoxamine phosphate | cytosol | 2.7.1.35 | - | -
rxn03445: O-Phospho-4-hydroxy-L-threonine:2-oxoglutarate aminotransferase | 2-Oxoglutarate + 4-(Phosphonooxy)-threonine <-> L-Glutamate + 2-Oxo-3-hydroxy-4-phosphobutanoate | cytosol | 2.6.1.52 | - | -
rxn03446: O-Phospho-4-hydroxy-L-threonine phospho-lyase (adding water) | H2O + 4-(Phosphonooxy)-threonine -> Phosphate + H+ + 4-Hydroxy-L-threonine | cytosol | 4.2.3.1 | - | -
rxn03951: NAD-dependent threonine 4-phosphate dehydrogenase | NAD + 4-(Phosphonooxy)-threonine <-> NADH + H+ + 2-Amino-3-oxo-4-phosphonooxybutyrate | cytosol | 1.1.1.262 | - | -
rxn05116 | H+ + 2-Amino-3-oxo-4-phosphonooxybutyrate -> CO2 + 3-Amino-2-oxopropyl phosphate | cytosol | - | - | -